# Base excision repair - Aestuarium zhoushanense
KEGG pathway rbz03410
Organism: Aestuarium zhoushanense (Prokaryotes > Bacteria > Alphaproteobacteria > Aestuarium)
The steps and any description are KEGG's general ones. This genome's genes are matched to them by orthology.
Class: Genetic Information Processing > Replication and repair

[Genes]
  B9057_10945: endonuclease III [K10773; EC 3.2.2.-, 4.2.99.18]
  B9057_13095: A/G-specific adenine glycosylase [K03575; EC 3.2.2.31]
  B9057_14165: DNA-formamidopyrimidine glycosylase [K10563; EC 3.2.2.23, 4.2.99.18]
  B9057_07290: 3-methyladenine DNA glycosylase [K01247; EC 3.2.2.21]
  B9057_08390: 3-methyladenine DNA glycosylase [K01246; EC 3.2.2.20]
  B9057_11605: uracil-DNA glycosylase [K21929; EC 3.2.2.27]
  B9057_00540: hypothetical protein [K21929; EC 3.2.2.27]
  B9057_08135: exodeoxyribonuclease III [K01142; EC 3.1.11.2]
  B9057_12915: exodeoxyribonuclease III [K01142; EC 3.1.11.2]
  B9057_10680: DNA polymerase I [K02335; EC 2.7.7.7]
  B9057_03320: single-stranded-DNA-specific exonuclease RecJ [K07462; EC 3.1.-.-]
  B9057_06600: DNA ligase (NAD(+)) LigA [K01972; EC 6.5.1.2]
